# RNA biosynthesis > RNA polymerase II-dependent transcription > pre-initiation complex > TFIId basal transcription regulation complex > HAF/TAF1 component

Organism: Arabidopsis thaliana
Source: MapMan bin assignment (Mercator4 X4, Ensembl Plants 39)

Genes assigned to this bin (2):
- HAF2 (histone acetyltransferase of the TAFII250 family 2)
- HAF01 (HAC13 protein (HAC13))

Identifier: 15.3.2.3.2
Parent bin: RNA biosynthesis > RNA polymerase II-dependent transcription > pre-initiation complex > TFIId basal transcription regulation complex
